AGORA2 Klebsiella oxytoca CAV1335: Thiamine metabolism
Organism: Klebsiella oxytoca CAV1335
9 reactions and 9 genes.
Reactions are grouped by the subsystem they have in other AGORA2 strains.

- 5-amino-1-(5-phospho-D-ribosyl)imidazole + H2O -> 4-Amino-5-hydroxymethyl-2-methylpyrimidine + glycolaldehyde + 0.5 O2 + phosphate in the cytoplasm. 4-amino-5-hydroxymethyl-2-methylpyrimidine synthetase, encoded by Klebsiella_oxytoca_CAV1335__.RAST.CDS.3234.
- 4-Amino-5-hydroxymethyl-2-methylpyrimidine + ATP -> 4-Amino-2-methyl-5-phosphomethylpyrimidine + ADP + H+ in the cytoplasm. hydroxymethylpyrimidine kinase (ATP) (EC 2.7.1.49), encoded by Klebsiella_oxytoca_CAV1335__.RAST.CDS.5553.
- 4-Amino-2-methyl-5-phosphomethylpyrimidine + ATP -> 2-Methyl-4-amino-5-hydroxymethylpyrimidine diphosphate + ADP in the cytoplasm. phosphomethylpyrimidine kinase (EC 2.7.4.7), encoded by Klebsiella_oxytoca_CAV1335__.RAST.CDS.5553.
- 2-Methyl-4-amino-5-hydroxymethylpyrimidine diphosphate + 4-Methyl-5-(2-phosphoethyl)-thiazole + H+ -> Diphosphate + Thiamin monophosphate in the cytoplasm. thiamine-phosphate diphosphorylase (EC 2.5.1.3), encoded by Klebsiella_oxytoca_CAV1335__.RAST.CDS.3235.
- ATP + Thiamin monophosphate -> ADP + Thiamine diphosphate in the cytoplasm. thiamine-phosphate kinase (EC 2.7.4.16), encoded by Klebsiella_oxytoca_CAV1335__.RAST.CDS.2271.
- 5-amino-1-(5-phospho-D-ribosyl)imidazole + H2O + NAD+ -> 4-Amino-2-methyl-5-phosphomethylpyrimidine + 2 Formate + 3 H+ + NADH in the cytoplasm. 4-amino-2-methyl-5-phosphomethylpyrimidine synthetase, no gene assigned.
- 4-Methyl-5-(2-hydroxyethyl)-thiazole + ATP -> 4-Methyl-5-(2-phosphoethyl)-thiazole + ADP + H+ in the cytoplasm. hydroxyethylthiazole kinase (EC 2.7.1.50), encoded by Klebsiella_oxytoca_CAV1335__.RAST.CDS.5552.
- ATP + L-cysteine + 1-deoxy-D-xylulose 5-phosphate + L-tyrosine -> 4-Hydroxy-benzyl alcohol + 4-Methyl-5-(2-phosphoethyl)-thiazole + L-alanine + AMP + CO2 + H2O + H+ + Diphosphate in the cytoplasm. thiazole phosphate synthesis, encoded by unknown gene and Klebsiella_oxytoca_CAV1335__.RAST.CDS.3236 and Klebsiella_oxytoca_CAV1335__.RAST.CDS.3238 and Klebsiella_oxytoca_CAV1335__.RAST.CDS.3237 and unknown genes.
- ATP + Thiamin -> ADP + H+ + Thiamin monophosphate in the cytoplasm. thiamine kinase (EC 2.7.1.89), encoded by Klebsiella_oxytoca_CAV1335__.RAST.CDS.1248.